Organism: Staphylococcus shinii. Proteins placed by automatic annotation (unreviewed entries).

Sub-pathway: 2-oxobutanoate from L-threonine
Step 1 of 1: threonine ammonia-lyase (EC 4.3.1.19). Genes: ilvA (BU112_11715, A0A418ID52)
  L-threonine = 2-oxobutanoate + NH4(+) [RHEA:22108]

Sub-pathway: L-isoleucine from 2-oxobutanoate
Step 1 of 4: acetolactate synthase (EC 2.2.1.6). Genes: ilvN (BU112_11685, A0A2T4P391), ilvB (BU112_11680, A0A418ICZ9)
  2 pyruvate + H(+) = (2S)-2-acetolactate + CO2 [RHEA:25249]
Step 2 of 4: ketol-acid reductoisomerase (NADP(+)) (EC 1.1.1.86); ketol-acid reductoisomerase [NAD(P)(+)] (EC 1.1.1.383). Genes: ilvC (BU112_11690, A0A418ID41)
  (2R)-2,3-dihydroxy-3-methylbutanoate + NADP(+) = (2S)-2-acetolactate + NADPH + H(+) [RHEA:22068]
  (2R,3R)-2,3-dihydroxy-3-methylpentanoate + NADP(+) = (S)-2-ethyl-2-hydroxy-3-oxobutanoate + NADPH + H(+) [RHEA:13493]
Step 3 of 4: dihydroxy-acid dehydratase (EC 4.2.1.9). Genes: ilvD (BU112_11675, A0A418ID64), ilvD (BU112_00870, A0A418IJ58)
  (2R,3R)-2,3-dihydroxy-3-methylpentanoate = (S)-3-methyl-2-oxopentanoate + H2O [RHEA:27694]
  (2R)-2,3-dihydroxy-3-methylbutanoate = 3-methyl-2-oxobutanoate + H2O [RHEA:24809]
Step 4 of 4: branched-chain-amino-acid transaminase (EC 2.6.1.42). Genes: BU112_04810 (A0A418IGR3)
  L-leucine + 2-oxoglutarate = 4-methyl-2-oxopentanoate + L-glutamate [RHEA:18321]
  L-valine + 2-oxoglutarate = 3-methyl-2-oxobutanoate + L-glutamate [RHEA:24813]
  L-isoleucine + 2-oxoglutarate = (S)-3-methyl-2-oxopentanoate + L-glutamate [RHEA:24801]

Pathway: L-isoleucine biosynthesis (amino-acid biosynthesis) in Staphylococcus shinii.
